# Phosphonate and phosphinate metabolism - Pseudomonas marincola
KEGG pathway pmao00440
Organism: Pseudomonas marincola (Prokaryotes > Bacteria > other Gammaproteobacteria > Pseudomonas)
The steps and any description are KEGG's general ones. This genome's genes are matched to them by orthology.
Only part of this genome's gene assignments is listed here.
Class: Metabolism > Metabolism of other amino acids

[Reactions]
  Methylphosphonate => alpha-D-Ribose 1-methylphosphonate 5-triphosphate. ATP + Methylphosphonate <=> alpha-D-Ribose 1-methylphosphonate 5-triphosphate + Adenine (R10185, EC 2.7.8.37). Catalysed by alpha-D-ribose 1-methylphosphonate 5-triphosphate synthase subunit PhnL: phnL (PMYSY11_3140); alpha-D-ribose 1-methylphosphonate 5-triphosphate synthase subunit PhnI: phnI (PMYSY11_3143); alpha-D-ribose 1-methylphosphonate 5-triphosphate synthase subunit PhnH: PMYSY11_3144; alpha-D-ribose 1-methylphosphonate 5-triphosphate synthase subunit PhnG: phnG (PMYSY11_3145).
  alpha-D-Ribose 1-methylphosphonate 5-triphosphate => alpha-D-Ribose 1-methylphosphonate 5-phosphate. alpha-D-Ribose 1-methylphosphonate 5-triphosphate + H2O <=> alpha-D-Ribose 1-methylphosphonate 5-phosphate + Diphosphate (R10186, EC 3.6.1.63). Catalysed by alpha-D-ribose 1-methylphosphonate 5-triphosphate diphosphatase: phnM (PMYSY11_3139).
  alpha-D-Ribose 1-methylphosphonate 5-phosphate => Methane + alpha-D-Ribose 1,2-cyclic phosphate 5-phosphate. alpha-D-Ribose 1-methylphosphonate 5-phosphate + S-Adenosyl-L-methionine + Reduced acceptor <=> alpha-D-Ribose 1,2-cyclic phosphate 5-phosphate + Methane + L-Methionine + 5'-Deoxyadenosine + Acceptor (R10204, EC 4.7.1.1). Catalysed by alpha-D-ribose 1-methylphosphonate 5-phosphate C-P lyase: phnJ (PMYSY11_3142).
  alpha-D-Ribose 1,2-cyclic phosphate 5-phosphate => D-Ribose 1,5-bisphosphate. alpha-D-Ribose 1,2-cyclic phosphate 5-phosphate + H2O <=> D-Ribose 1,5-bisphosphate (R10205, EC 3.1.4.55). Catalysed by phosphoribosyl 1,2-cyclic phosphate phosphodiesterase: phnP (PMYSY11_3137).
